L-leucine biosynthesis in Eubacterium pyruvativorans

Class: Amino-acid biosynthesis. Proteins placed by automatic annotation (unreviewed entries).

Sub-pathway: L-leucine from 3-methyl-2-oxobutanoate
Step 1 of 4: 2-isopropylmalate synthase (EC 2.3.3.13). Genes: leuA (SAMN05216508_10430, A0A1I7FZ06)
  3-methyl-2-oxobutanoate + acetyl-CoA + H2O = (2S)-2-isopropylmalate + CoA + H(+) [RHEA:21524]
Step 2 of 4: 3-isopropylmalate dehydratase (EC 4.2.1.33). Genes: leuD (SAMN05216508_10432, A0A1I7FYV3), leuC (SAMN05216508_10431, A0A1I7FZ55)
  (2R,3S)-3-isopropylmalate = (2S)-2-isopropylmalate [RHEA:32287]
Step 3 of 4: 3-isopropylmalate dehydrogenase (EC 1.1.1.85). Genes: leuB (SAMN05216508_10433, A0A1I7FZ13)
  (2R,3S)-3-isopropylmalate + NAD(+) = 4-methyl-2-oxopentanoate + CO2 + NADH [RHEA:32271]
Step 4 of 4: branched-chain-amino-acid transaminase (EC 2.6.1.42). Genes: SAMN05216508_10752 (A0A1I7GK42)
  L-isoleucine + 2-oxoglutarate = (S)-3-methyl-2-oxopentanoate + L-glutamate [RHEA:24801]
  L-leucine + 2-oxoglutarate = 4-methyl-2-oxopentanoate + L-glutamate [RHEA:18321]
  L-valine + 2-oxoglutarate = 3-methyl-2-oxobutanoate + L-glutamate [RHEA:24813]
